Organism: Tenacibaculum dicentrarchi AY7486TD, genome GCA_001483385.1 (Bacteroidota); 12 of 14 orthologous groups of one pathway present.

- GlnS, Glutamyl-tRNA synthetase (COG0008; EC 6.1.1.17): AUW17_00055 (ALU73784.1, 505 aa), AUW17_12465 (ALU76012.1, 563 aa)
  tRNA(Glu) + L-glutamate + ATP = L-glutamyl-tRNA(Glu) + AMP + diphosphate
- HemA, Glutamyl-tRNA reductase (COG0373; EC 1.2.1.70): AUW17_04535 (ALU74575.1, 422 aa)
  (S)-4-amino-5-oxopentanoate + tRNA(Glu) + NADP(+) = L-glutamyl-tRNA(Glu) + NADPH + H(+)
- HemL, Glutamate-1-semialdehyde aminotransferase (COG0001; EC 5.4.3.8): AUW17_04550 (ALU74578.1, 429 aa)
  (S)-4-amino-5-oxopentanoate = 5-aminolevulinate
- HemB, Delta-aminolevulinic acid dehydratase (porphobilinogen synthase) (COG0113; EC 4.2.1.24): AUW17_04545 (ALU74577.1, 321 aa)
  2 5-aminolevulinate = porphobilinogen + 2 H2O + H(+)
- HemC, Porphobilinogen deaminase (COG0181; EC 2.5.1.61): AUW17_04540 (ALU74576.1, 528 aa)
  4 porphobilinogen + H2O = hydroxymethylbilane + 4 NH4(+)
- HemD, Uroporphyrinogen-III synthase (COG1587; EC 4.2.1.75): AUW17_00825 (ALU73924.1, 248 aa), AUW17_04540 (ALU74576.1, 528 aa)
  hydroxymethylbilane = uroporphyrinogen III + H2O
- HemE, Uroporphyrinogen-III decarboxylase (COG0407; EC 4.1.1.37): AUW17_04555 (ALU74579.1, 341 aa)
  uroporphyrinogen III + 4 H(+) = coproporphyrinogen III + 4 CO2
- HemF, Coproporphyrinogen III oxidase, oxygen-dependent (COG0408; EC 1.3.3.3): AUW17_04570 (ALU74582.1, 300 aa)
  coproporphyrinogen III + O2 + 2 H(+) = protoporphyrinogen IX + 2 CO2 + 2 H2O
- HemN, Coproporphyrinogen III oxidase, SAM-dependent (COG0635; EC 1.3.98.3): AUW17_09280 (ALU75447.1, 453 aa), AUW17_10415 (ALU75640.1, 375 aa)
  coproporphyrinogen III + 2 S-adenosyl-L-methionine = protoporphyrinogen IX + 2 5'-deoxyadenosine + 2 L-methionine + 2 CO2
- FldA, Protoporphyrinogen IX dehydrogenase (menaquionone) (COG0716; EC 1.3.5.3): AUW17_00410 (ALU73852.1, 171 aa)
  protoporphyrinogen IX + 3 a quinone = protoporphyrin IX + 3 a quinol
- HemH, Protoheme ferro-lyase (ferrochelatase) (COG0276; EC 4.99.1.1): AUW17_04520 (ALU74572.1, 337 aa)
- CysG2, Siroheme synthase (precorrin-2 oxidase/ferrochelatase domain) (COG1648; EC 1.3.1.76): AUW17_05595 (ALU74774.1, 192 aa)
  precorrin-2 + NAD(+) = sirohydrochlorin + NADH + 2 H(+)
Not found in this genome: HemY (COG1232), HemJ (COG1981)

Pathway or system: Heme biosynthesis.
